Organism: Petunia axillaris
Source: MapMan bin assignment (PLAZA 5.0)

Bifunctional and pyrophosphorylase (1):
Peaxi162Scf00345g00024

MapMan bin: Carbohydrate metabolism > nucleotide sugar biosynthesis > GDP-L-fucose biosynthesis > salvage biosynthesis
Identifier: 3.13.2.2
Parent bin: Carbohydrate metabolism > nucleotide sugar biosynthesis > GDP-L-fucose biosynthesis
Child terms with annotated genes: Carbohydrate metabolism > nucleotide sugar biosynthesis > GDP-L-fucose biosynthesis > salvage biosynthesis > bifunctional L-fucokinase and GDP-L-fucose pyrophosphorylase (1)
